Aromatic Compounds Degradation, B Ketoadipate pathway in Frankia alni ACN14a ACN14A
Subsystem of EMBL GEMs Frankia alni ACN14a ACN14A, a genome-scale metabolic model of Frankia alni ACN14a ACN14A. It holds 6 reactions and 3 genes.
The model file names no subsystems; reactions are grouped by the subsystem or pathway that their identifiers have in BiGG, VMH, KEGG or MetaCyc, so a group may be only a fragment of its pathway.

reaction | equation | compartment | EC | gene rule | PMID
Vanillateoxygen oxidoreductase  demethylating | H+ + NADH + O2 + Vanillate -> Formaldehyde + H2O + NAD+ + 3,4-Dihydroxybenzoate | cytosol | 1.14.13.82 | WP_011602646.1 and WP_041939307.1 | -
Protocatechuate 3 4 dioxygenase | O2 + 3,4-Dihydroxybenzoate -> 2 H+ + Cis,cis-Butadiene-1,2,4-tricarboxylate | cytosol | 1.13.11.3 | - | -
MUCCY kt | H+ + Cis,cis-Butadiene-1,2,4-tricarboxylate -> 4-Carboxymuconolactone | cytosol | 5.5.1.2 | - | -
4CMLCL kt | H+ + 4-Carboxymuconolactone -> CO2 + 5-Oxo-4,5-dihydrofuran-2-acetate | cytosol | 4.1.1.44 | - | -
3-oxoadipate enol-lactone hydrolase | H2O + 5-Oxo-4,5-dihydrofuran-2-acetate -> H+ + 3-Oxoadipate | cytosol | 3.1.1.24 | WP_011604267.1 | -
3-oxoadipate CoA-transferase | Succinyl-CoA + 3-Oxoadipate -> 3-Oxoadipyl-CoA + Succinate | cytosol | 2.8.3.6 | - | -